Pathway: Phenylalanine metabolism - Deinococcus psychrotolerans
KEGG pathway dph00360
Organism: Deinococcus psychrotolerans (Prokaryotes > Bacteria > Deinococcota > Deinococcus)
Projected from a reference pathway through KEGG orthologs, so not all of it need apply to this organism.
Class: Metabolism > Amino acid metabolism

## Reactions
Phenylacetic acid => Phenylacetyl-CoA. ATP + Phenylacetic acid + CoA <=> AMP + Diphosphate + Phenylacetyl-CoA (R02539, EC 6.2.1.30). Catalysed by phenylacetate-CoA ligase: EHF33_17395.
Phenylacetyl-CoA => 2-(1,2-Epoxy-1,2-dihydrophenyl)acetyl-CoA. Phenylacetyl-CoA + Oxygen + NADPH + H+ <=> 2-(1,2-Epoxy-1,2-dihydrophenyl)acetyl-CoA + H2O + NADP+ (R09838, EC 1.14.13.149). Catalysed by ring-1,2-phenylacetyl-CoA epoxidase subunit PaaA: paaG (EHF33_17410); ring-1,2-phenylacetyl-CoA epoxidase subunit PaaB: EHF33_17415; ring-1,2-phenylacetyl-CoA epoxidase subunit PaaC: paaI (EHF33_17420); ring-1,2-phenylacetyl-CoA epoxidase subunit PaaD: paaJ (EHF33_17425).
2-(1,2-Epoxy-1,2-dihydrophenyl)acetyl-CoA <=> 2-Oxepin-2(3H)-ylideneacetyl-CoA (R09837, EC 5.3.3.18). Catalysed by 2-(1,2-epoxy-1,2-dihydrophenyl)acetyl-CoA isomerase: EHF33_17040.
2-Oxepin-2(3H)-ylideneacetyl-CoA => 3-Oxo-5,6-dehydrosuberyl-CoA semialdehyde. 2-Oxepin-2(3H)-ylideneacetyl-CoA + H2O <=> 3-Oxo-5,6-dehydrosuberyl-CoA semialdehyde (R09836, EC 3.3.2.12). Catalysed by oxepin-CoA hydrolase / 3-oxo-5,6-dehydrosuberyl-CoA semialdehyde dehydrogenase: paaZ (EHF33_17435).
3-Oxo-5,6-dehydrosuberyl-CoA semialdehyde => 3-Oxo-5,6-dehydrosuberyl-CoA. 3-Oxo-5,6-dehydrosuberyl-CoA semialdehyde + NADP+ + H2O <=> 3-Oxo-5,6-dehydrosuberyl-CoA + NADPH + H+ (R09820, EC 1.2.1.91). Catalysed by oxepin-CoA hydrolase / 3-oxo-5,6-dehydrosuberyl-CoA semialdehyde dehydrogenase: paaZ.
3-Oxo-5,6-dehydrosuberyl-CoA => 5-Carboxy-2-pentenoyl-CoA. 3-Oxo-5,6-dehydrosuberyl-CoA + CoA <=> 5-Carboxy-2-pentenoyl-CoA + Acetyl-CoA (R09839, EC 2.3.1.223). Catalysed by 2-(1,2-epoxy-1,2-dihydrophenyl)acetyl-CoA isomerase: EHF33_17040.
Phenylpyruvate <=> L-Phenylalanine. L-Phenylalanine + 2-Oxoglutarate <=> Phenylpyruvate + L-Glutamate (R00694, EC 2.6.1.1, 2.6.1.9). Catalysed by aspartate aminotransferase: EHF33_04780; histidinol-phosphate aminotransferase: EHF33_11445, EHF33_19225.
2-Phenylacetamide => Phenylacetic acid. 2-Phenylacetamide + H2O <=> Phenylacetic acid + Ammonia (R02540, EC 3.5.1.4). Catalysed by amidase: EHF33_05330, EHF33_08405.
